One subsystem of EMBL GEMs Geobacillus icigianus G1w1, a genome-scale metabolic model of Geobacillus icigianus G1w1: 6 reactions and 7 genes.
The model file names no subsystems; reactions are grouped by the subsystem or pathway that their identifiers have in BiGG, VMH, KEGG or MetaCyc, so a group may be only a fragment of its pathway.

1. Isocitrate lyase, EC 4.1.3.1
   Isocitrate => Glyoxylate + Succinate  (cytosol)
   Genes: WP_033019654.1

2. Malate synthase, EC 2.3.3.9
   Acetyl-CoA + Glyoxylate + H2O => CoA + H+ + L-Malate  (cytosol)
   Genes: WP_033017743.1

3. Malic enzyme (NAD), EC 1.1.1.39
   L-Malate + NAD+ => CO2 + NADH + Pyruvate  (cytosol)
   Genes: WP_033017744.1

4. Malic enzyme (NADP), EC 1.1.1.40
   L-Malate + NADP+ => CO2 + NADPH + Pyruvate  (cytosol)
   Genes: WP_033017744.1 or WP_033022649.1

5. Inorganic diphosphatase, EC 3.6.1.1
   H2O + Diphosphate => H+ + 2 Phosphate  (cytosol)
   Genes: WP_033019504.1 or WP_033021150.1

6. Phosphoenolpyruvate carboxykinase, EC 4.1.1.49
   ATP + Oxaloacetate => ADP + CO2 + Phosphoenolpyruvate  (cytosol)
   Genes: WP_033020395.1

Subsystem: Anaplerotic Reactions